DNA replication - Staphylococcus hyicus
KEGG pathway shu03030
Organism: Staphylococcus hyicus (Prokaryotes > Bacteria > Bacilli > Staphylococcus)
Projected from a reference pathway through KEGG orthologs, so not all of it need apply to this organism.
Only part of this genome's gene assignments is listed here.
Class: Genetic Information Processing > Replication and repair

A complex network of interacting proteins and enzymes is required for DNA replication. Generally, DNA replication follows a multistep enzymatic pathway. At the DNA replication fork, a DNA helicase (DnaB or MCM complex) precedes the DNA synthetic machinery and unwinds the duplex parental DNA in cooperation with the SSB or RPA. On the leading strand, replication occurs continuously in a 5 to 3 direction, whereas on the lagging strand, DNA replication occurs discontinuously by synthesis and joining of short Okazaki fragments. In prokaryotes, the leading strand replication apparatus consists of a DNA polymerase (pol III core), a sliding clamp (beta), and a clamp loader (gamma delta complex). The DNA primase (DnaG) is needed to form RNA primers. Normally, during replication of the lagging-strand DNA template, an RNA primer is removed either by an RNase H or by the 5 to 3 exonuclease activity of DNA pol I, and the DNA ligase joins the Okazaki fragments. In eukaryotes, three DNA polymerases (alpha, delta, and epsilon) have been identified. DNA primase forms a permanent complex with DNA polymerase alpha. PCNA and RFC function as a clamp and a clamp loader. FEN 1 and RNase H1 remove the RNA from the Okazaki fragments and DNA ligase I joins the DNA.

Genes
  ligA (SHYC_04300): DNA ligase (NAD+) [K01972; EC 6.5.1.2]
  dnaB-1 (SHYC_00145): replicative DNA helicase [K02314; EC 5.6.2.3]
  dnaG (SHYC_06735): DNA primase [K02316; EC 2.7.7.101]
  polA (SHYC_06170): DNA polymerase I [K02335; EC 2.7.7.7]
  dnaN (SHYC_00010): DNA polymerase III subunit beta [K02338; EC 2.7.7.7]
  holA (SHYC_06615): DNA polymerase III subunit delta [K02340; EC 2.7.7.7]
  holB (SHYC_11325): DNA polymerase III subunit delta' [K02341; EC 2.7.7.7]
  dnaQ (SHYC_04355): DNA polymerase III subunit epsilon [K02342; EC 2.7.7.7]
  dnaX (SHYC_11375): DNA polymerase III subunit gamma/tau [K02343; EC 2.7.7.7]
  ssbB (SHYC_03800): single-strand DNA-binding protein [K03111]
  ssb (SHYC_11875): single-strand DNA-binding protein [K03111]
  rnhA (SHYC_07325): ribonuclease HI [K03469; EC 3.1.26.4]
  rnhB (SHYC_08180): ribonuclease HII [K03470; EC 3.1.26.4]
  rnhC (SHYC_08655): ribonuclease HIII [K03471; EC 3.1.26.4]
  polC (SHYC_08075): DNA polymerase III subunit alpha, Gram-positive type [K03763; EC 2.7.7.7]
